Organism: Fulvimarina pelagi HTCC2506. Proteins placed by automatic annotation (unreviewed entries).

Member: D-alanine--D-alanine ligase (EC 6.3.2.4). Genes: ddl (FP2506_10016, Q0G593)
  2 D-alanine + ATP = D-alanyl-D-alanine + ADP + phosphate + H(+) [RHEA:11224]
Member: UDP-N-acetylmuramate dehydrogenase (EC 1.3.1.98). Genes: murB (FP2506_08281, Q0G690)
  UDP-N-acetyl-alpha-D-muramate + NADP(+) = UDP-N-acetyl-3-O-(1-carboxyvinyl)-alpha-D-glucosamine + NADPH + H(+) [RHEA:12248]
Member: glutamate racemase (EC 5.1.1.3). Genes: murI (FP2506_03710, Q0FZH6)
  L-glutamate = D-glutamate [RHEA:12813]
Member: UDP-N-acetylmuramoyl-L-alanine--D-glutamate ligase (EC 6.3.2.9). Genes: murD (FP2506_08306, Q0G685)
  UDP-N-acetyl-alpha-D-muramoyl-L-alanine + D-glutamate + ATP = UDP-N-acetyl-alpha-D-muramoyl-L-alanyl-D-glutamate + ADP + phosphate + H(+) [RHEA:16429]
Member: UDP-N-acetylglucosamine 1-carboxyvinyltransferase (EC 2.5.1.7). Genes: murA (FP2506_05801, Q0G7N6)
  phosphoenolpyruvate + UDP-N-acetyl-alpha-D-glucosamine = UDP-N-acetyl-3-O-(1-carboxyvinyl)-alpha-D-glucosamine + phosphate [RHEA:18681]
Member: UDP-N-acetylmuramate--L-alanine ligase (EC 6.3.2.8). Genes: murC (FP2506_08286, Q0G689)
  UDP-N-acetyl-alpha-D-muramate + L-alanine + ATP = UDP-N-acetyl-alpha-D-muramoyl-L-alanine + ADP + phosphate + H(+) [RHEA:23372]
Member: UDP-N-acetylmuramoyl-L-alanyl-D-glutamate--2,6-diaminopimelate ligase (EC 6.3.2.13). Genes: murE (FP2506_08321, Q0G682)
  UDP-N-acetyl-alpha-D-muramoyl-L-alanyl-D-glutamate + meso-2,6-diaminopimelate + ATP = UDP-N-acetyl-alpha-D-muramoyl-L-alanyl-gamma-D-glutamyl-meso-2,6-diaminopimelate + ADP + phosphate + H(+) [RHEA:23676]
Member: peptidoglycan glycosyltransferase (EC 2.4.99.28). Genes: FP2506_11642 (Q0FYV1), mtgA (FP2506_03920, Q0FZD4), FP2506_18339 (Q0G0W5), FP2506_14594 (Q0G411), FP2506_13999 (Q0G4D0), FP2506_06991 (Q0G6Z8)
  [GlcNAc-(1->4)-Mur2Ac(oyl-L-Ala-gamma-D-Glu-L-Lys-D-Ala-D-Ala)](n)-di-trans,octa-cis-undecaprenyl diphosphate + beta-D-GlcNAc-(1->4)-Mur2Ac(oyl-L-Ala-gamma-D-Glu-L-Lys-D-Ala-D-Ala)-di-trans,octa-cis-undecaprenyl diphosphate = [GlcNAc-(1->4)-Mur2Ac(oyl-L-Ala-gamma-D-Glu-L-Lys-D-Ala-D-Ala)](n+1)-di-trans,octa-cis-undecaprenyl diphosphate + di-trans,octa-cis-undecaprenyl diphosphate + H(+) [RHEA:23708]
Member: UDP-N-acetylmuramoyl-tripeptide--D-alanyl-D-alanine ligase (EC 6.3.2.10). Genes: murF (FP2506_08316, Q0G683)
  D-alanyl-D-alanine + UDP-N-acetyl-alpha-D-muramoyl-L-alanyl-gamma-D-glutamyl-meso-2,6-diaminopimelate + ATP = UDP-N-acetyl-alpha-D-muramoyl-L-alanyl-gamma-D-glutamyl-meso-2,6-diaminopimeloyl-D-alanyl-D-alanine + ADP + phosphate + H(+) [RHEA:28374]
Member: phospho-N-acetylmuramoyl-pentapeptide-transferase (EC 2.7.8.13). Genes: mraY (FP2506_08311, Q0G684)
  UDP-N-acetyl-alpha-D-muramoyl-L-alanyl-gamma-D-glutamyl-meso-2,6-diaminopimeloyl-D-alanyl-D-alanine + di-trans,octa-cis-undecaprenyl phosphate = di-trans,octa-cis-undecaprenyl diphospho-N-acetyl-alpha-D-muramoyl-L-alanyl-D-glutamyl-meso-2,6-diaminopimeloyl-D-alanyl-D-alanine + UMP [RHEA:28386]
Member: undecaprenyldiphospho-muramoylpentapeptide beta-N-acetylglucosaminyltransferase (EC 2.4.1.227). Genes: murG (FP2506_08291, Q0G688)
  di-trans,octa-cis-undecaprenyl diphospho-N-acetyl-alpha-D-muramoyl-L-alanyl-D-glutamyl-meso-2,6-diaminopimeloyl-D-alanyl-D-alanine + UDP-N-acetyl-alpha-D-glucosamine = di-trans,octa-cis-undecaprenyl diphospho-[N-acetyl-alpha-D-glucosaminyl-(1->4)]-N-acetyl-alpha-D-muramoyl-L-alanyl-D-glutamyl-meso-2,6-diaminopimeloyl-D-alanyl-D-alanine + UDP + H(+) [RHEA:31227]
Other members. Genes: FP2506_00175 (Q0FXV0), FP2506_02455 (Q0FYC9), murJ (FP2506_03975, Q0FZC3), FP2506_05126 (Q0FZK7), FP2506_05061 (Q0FZM0), FP2506_18679 (Q0G0P7), FP2506_17069 (Q0G2L6), FP2506_13804 (Q0G4G9), FP2506_13799 (Q0G4H0), FP2506_10836 (Q0G4S9), FP2506_10426 (Q0G511), FP2506_09846 (Q0G5C7), FP2506_07861 (Q0G6H4), FP2506_06776 (Q0G741)

Pathway: peptidoglycan biosynthesis (cell wall biogenesis) in Fulvimarina pelagi HTCC2506.
